Complex: Predicted complex PAGE2B-RAET1L
Organism: Homo sapiens
Complex Portal accession: CPX-16847

Components:
PAGE2B (Putative G antigen family E member 3, UniProt Q5JRK9)
RAET1L (UL16-binding protein 6, UniProt Q5VY80)

hu.MAP: huMAP3_13358.1
Evidence: machine learning method evidence used in automatic assertion (ECO:0008004)